Starch and sucrose metabolism - Arcobacter sp. L
KEGG pathway arc00500
Organism: Arcobacter sp. L (Prokaryotes > Bacteria > Campylobacterota > Arcobacter)
Derived from the reference map by orthology, which does not show that the pathway is active here.
Class: Metabolism > Carbohydrate metabolism

Reactions
* D-Glucose 1-phosphate => UDP-glucose. UTP + D-Glucose 1-phosphate <=> Diphosphate + UDP-glucose (R00289, EC 2.7.7.9). Catalysed by UTP--glucose-1-phosphate uridylyltransferase: ABLL_1069.
* D-Glucose 1-phosphate <=> D-Glucose 6-phosphate (R08639, EC 5.4.2.2). Catalysed by phosphomannomutase / phosphoglucomutase: ABLL_1070, ABLL_2259.
* D-Glucose 6-phosphate <=> D-Fructose 6-phosphate (R00771, EC 5.3.1.9). Catalysed by glucose-6-phosphate isomerase: ABLL_1068.
